# RNA processing > RNA modification > mRNA methylation > N6-methyladenosine demethylation > demethylase (ALKBH10)

Organism: Dioscorea dumetorum
Source: MapMan bin assignment (PLAZA 5.0)

Genes assigned to this bin (2):
- DDU058G0022
- DDU524G0394

Identifier: 16.5.8.3.2
Parent bin: RNA processing > RNA modification > mRNA methylation > N6-methyladenosine demethylation
